MapMan bin: Coenzyme metabolism > iron-sulfur cluster assembly machinery > plastidial SUF system > assembly phase > SUF-BCD scaffold complex > component SUF-C
Species: Zoysia japonica ssp. nagirizaki
Database: MapMan bin assignment (PLAZA 5.0)
Identifier: 7.11.1.1.1.2
Parent bin: Coenzyme metabolism > iron-sulfur cluster assembly machinery > plastidial SUF system > assembly phase > SUF-BCD scaffold complex

Genes assigned to this bin (1):
- Zjn_sc00003.1.g01350.1.am.mkhc
